Organism: Reichenbachiella agariperforans. Proteins placed by automatic annotation (unreviewed entries).

Sub-pathway: XMP from IMP
Step 1 of 1: IMP dehydrogenase (EC 1.1.1.205). Genes: guaB (SAMN04488028_106153, A0A1M6TRP4)
  IMP + NAD(+) + H2O = XMP + NADH + H(+) [RHEA:11708]

Pathway: XMP biosynthesis via de novo pathway (purine metabolism) in Reichenbachiella agariperforans.
